D-alanine biosynthesis in Pseudomonas mangiferae

Class: Amino-acid biosynthesis. Proteins placed by automatic annotation (unreviewed entries).

Sub-pathway: D-alanine from L-alanine
Step 1 of 1: alanine racemase (EC 5.1.1.1). Genes: alr (FM069_14690, A0A553GWY3), alr (FM069_11315, A0A553GYM4)
  L-alanine = D-alanine [RHEA:20249]
